One subsystem of EMBL GEMs Williamsia sterculiae CPCC 203464, a genome-scale metabolic model of Williamsia sterculiae CPCC 203464: 8 reactions and 9 genes.
The model file names no subsystems; reactions are grouped by the subsystem or pathway that their identifiers have in BiGG, VMH, KEGG or MetaCyc, so a group may be only a fragment of its pathway.

1. D-serine dehydrogenase
   NADP+ + D-Serine <=> 2-Aminomalonate semialdehyde + H+ + NADPH  (cytosol)
   Genes: WP_076481646.1

2. L-serine dehydrogenase, EC 1.1.1.276
   NADP+ + L-Serine <=> 2-Aminomalonate semialdehyde + H+ + NADPH  (cytosol)
   Genes: WP_076481646.1

3. Phosphoglycerate dehydrogenase, EC 1.1.1.95
   3-Phospho-D-glycerate + NAD+ => 3-Phosphohydroxypyruvate + H+ + NADH  (cytosol)
   Genes: WP_076479972.1

4. Phosphoserine transaminase, EC 2.6.1.52
   3-Phosphohydroxypyruvate + L-Glutamate => 2-Oxoglutarate + O-Phospho-L-serine  (cytosol)
   Genes: WP_076481283.1

5. Phosphoserine phosphatase (L-serine), EC 3.1.3.3
   H2O + O-Phospho-L-serine => Phosphate + L-Serine  (cytosol)
   Genes: WP_076479909.1 or WP_083709213.1

6. Glycine hydroxymethyltransferase, reversible, EC 2.1.2.1
   L-Serine + 5,6,7,8-Tetrahydrofolate <=> Glycine + H2O + 5,10-Methylenetetrahydrofolate  (cytosol)
   Genes: WP_076476893.1 or WP_076477230.1

7. L-serine deaminase, EC 4.3.1.19
   L-Serine => Ammonium + Pyruvate  (cytosol)
   Genes: WP_076476840.1

8. L-threonine dehydrogenase, EC 1.1.1.103
   NAD+ + L-Threonine => L-2-Amino-3-oxobutanoate + H+ + NADH  (cytosol)
   Genes: WP_076482023.1

Subsystem: Glycine and Serine Metabolism